One subsystem of AGORA2 Selenomonas infelix ATCC 43532, a genome-scale metabolic model of Selenomonas infelix ATCC 43532, version 2.01: 5 reactions and 5 genes.

- D-Glutamate <-> L-glutamate in the cytosol. glutamate racemase (EC 5.1.1.3), encoded by HMPREF9334_RS06190.
- ATP + L-glutamate + Ammonium -> ADP + L-glutamine + proton + hydrogenphosphate in the cytosol. Glutamine Synthetase (EC 6.3.1.2), encoded by HMPREF9334_RS00310.
- L-glutamine + Water -> L-glutamate + Ammonium in the cytosol. glutaminase (EC 1.4.1.13, 1.4.7.1, 3.5.1.2, 3.5.1.38, 4.3.3.6, 6.3.4.2, 6.3.5.2, 6.3.5.4, 6.3.5.5), encoded by HMPREF9334_RS06815.
- L-glutamate + Water + Nicotinamide adenine dinucleotide phosphate <-> 2-Oxoglutarate + proton + Nicotinamide adenine dinucleotide phosphate - reduced + Ammonium in the cytosol. glutamate dehydrogenase (NADP) (EC 1.4.1.4), encoded by HMPREF9334_RS01130.
- 2 L-glutamate + Nicotinamide adenine dinucleotide phosphate <-> 2-Oxoglutarate + L-glutamine + proton + Nicotinamide adenine dinucleotide phosphate - reduced in the cytosol. L-Glutamate:NADP+ oxidoreductase (transaminating) (EC 1.4.1.13), encoded by unknown gene and HMPREF9334_RS00515.

Subsystem: Glutamate metabolism